# Photosynthesis > photophosphorylation > photosystem II > PS-II complex

Organism: Selaginella moellendorffii
Source: MapMan bin assignment (PLAZA 5.0)

Photosynthesis > photophosphorylation > photosystem II > PS-II complex > reaction center complex (4):
SMO086G0002, SMO086G0024, SMO086G0033, SMO086G0039

Photosynthesis > photophosphorylation > photosystem II > PS-II complex > component PsbW (1):
- SMO143G0261

Photosynthesis > photophosphorylation > photosystem II > PS-II complex > component PsbY (1):
SMO137G0014

Photosynthesis > photophosphorylation > photosystem II > PS-II complex > component PsbZ (1):
SMO086G0034

Photosynthesis > photophosphorylation > photosystem II > PS-II complex > oxygen-evolving center (OEC) extrinsic components (5):
- SMO028G0001
- SMO028G0004
- SMO171G0022
- SMO276G0004
- SMO276G0015

Photosynthesis > photophosphorylation > photosystem II > PS-II complex > component PsbH (1):
SMO086G0029

Photosynthesis > photophosphorylation > photosystem II > PS-II complex > component PsbK (1):
- SMO086G0061

Photosynthesis > photophosphorylation > photosystem II > PS-II complex > component PsbR (1):
- SMO134G0197

Identifier: 1.1.1.2
Parent bin: Photosynthesis > photophosphorylation > photosystem II
Child terms with annotated genes: Photosynthesis > photophosphorylation > photosystem II > PS-II complex > reaction center complex (4); Photosynthesis > photophosphorylation > photosystem II > PS-II complex > component PsbW (1); Photosynthesis > photophosphorylation > photosystem II > PS-II complex > component PsbY (1); Photosynthesis > photophosphorylation > photosystem II > PS-II complex > component PsbZ (1); Photosynthesis > photophosphorylation > photosystem II > PS-II complex > oxygen-evolving center (OEC) extrinsic components (5); Photosynthesis > photophosphorylation > photosystem II > PS-II complex > component PsbH (1); Photosynthesis > photophosphorylation > photosystem II > PS-II complex > component PsbK (1); Photosynthesis > photophosphorylation > photosystem II > PS-II complex > component PsbR (1)
